# Sulfur metabolism - Amyelois transitella (navel orangeworm)
KEGG pathway atra00920
Organism: Amyelois transitella (navel orangeworm) (Eukaryotes > Animals > Insects > Lepidoptera)
The steps and any description are KEGG's general ones. This genome's genes are matched to them by orthology.
Only part of this genome's gene assignments is listed here.
Class: Metabolism > Energy metabolism

Reactions:
- Sulfate <=> Adenylyl sulfate. ATP + Sulfate <=> Diphosphate + Adenylyl sulfate (R00529, EC 2.7.7.4). Catalysed by 3'-phosphoadenosine 5'-phosphosulfate synthase: Papss (106139433).
- Adenylyl sulfate => 3'-Phosphoadenylyl sulfate. ATP + Adenylyl sulfate <=> ADP + 3'-Phosphoadenylyl sulfate (R00509, EC 2.7.1.25). Catalysed by 3'-phosphoadenosine 5'-phosphosulfate synthase: Papss.
- O-Acetyl-L-serine + Hydrogen sulfide => L-Cysteine. O-Acetyl-L-serine + Hydrogen sulfide <=> L-Cysteine + Acetate (R00897, EC 2.5.1.47). Catalysed by cysteine synthase: 106134960.
- 3'-Phosphoadenylyl sulfate => Adenylyl sulfate. 3'-Phosphoadenylyl sulfate + H2O <=> Adenylyl sulfate + Orthophosphate (R00508, EC 3.1.3.7). Catalysed by 3'(2'), 5'-bisphosphate nucleotidase: 106129380; Golgi-resident PAP phosphatase: 106133399.
- Sulfite => Sulfate. Sulfite + Oxygen + H2O <=> Sulfate + Hydrogen peroxide (R00533, EC 1.8.3.1). Catalysed by sulfite oxidase: shop (106132969).
- S-Sulfanylglutathione => Sulfite. S-Sulfanylglutathione + Oxygen + H2O <=> Glutathione + Sulfite (R08678, EC 1.13.11.18). Catalysed by sulfur dioxygenase: 106130296.
- Methanethiol => Hydrogen sulfide. Methanethiol + Oxygen + H2O <=> Hydrogen sulfide + Formaldehyde + Hydrogen peroxide (R01851, EC 1.8.3.4). Catalysed by methanethiol oxidase: 106135154.
